# developmental and epileptic encephalopathy 11

Organism: Mus musculus
Source: Rat Genome Database disease ontology annotations
Evidence codes: ISO sequence orthology

A developmental and epileptic encephalopathy characterized by infantile onset of refractory seizures, delayed neurologic development, and persistent neurologic abnormalities that has material basis in heterozygous mutation in the SCN2A gene on chromosome 2q24.

Genes annotated directly (50):
- Aldh1b1 (aldehyde dehydrogenase 1 family, member B1): ISO from ClinVar PMID:25741868
- Ank2 (ankyrin 2, brain): ISO from ClinVar PMID:25741868
- Ank3 (ankyrin 3, epithelial): ISO from ClinVar PMID:25741868
- Ap2m1 (adaptor-related protein complex 2, mu 1 subunit): ISO from ClinVar PMID:25741868
- Brsk2 (BR serine/threonine kinase 2): ISO from ClinVar
- Cacng2 (calcium channel, voltage-dependent, gamma subunit 2): ISO from ClinVar PMID:25741868
- Champ1 (chromosome alignment maintaining phosphoprotein 1): ISO from ClinVar PMID:25741868
- Chd1 (chromodomain helicase DNA binding protein 1): ISO from ClinVar PMID:25741868
- Chd2 (chromodomain helicase DNA binding protein 2): ISO from ClinVar PMID:23708187
- Chd8 (chromodomain helicase DNA binding protein 8): ISO from ClinVar PMID:25741868
- Clcn3 (chloride channel, voltage-sensitive 3): ISO from ClinVar PMID:25741868
- Cnot1 (CCR4-NOT transcription complex, subunit 1): ISO from ClinVar PMID:25741868
- Cnot3 (CCR4-NOT transcription complex, subunit 3): ISO from ClinVar PMID:25741868
- Cntn2 (contactin 2): ISO from ClinVar PMID:25741868
- Csde1 (cold shock domain containing E1, RNA binding): ISO from ClinVar PMID:25741868
- Ctnnd2 (catenin delta 2): ISO from ClinVar PMID:25741868
- Ctr9 (CTR9 homolog, Paf1/RNA polymerase II complex component): ISO from ClinVar PMID:25741868
- Cul3 (cullin 3): ISO from ClinVar PMID:25741868
- Cyfip2 (cytoplasmic FMR1 interacting protein 2): ISO from ClinVar PMID:25741868
- Dpp6 (dipeptidylpeptidase 6): ISO from ClinVar PMID:25741868
- Dyrk1a (dual-specificity tyrosine phosphorylation regulated kinase 1a): ISO from ClinVar PMID:24088041; ISO from ClinVar PMID:25741868
- Epb41l1 (erythrocyte membrane protein band 4.1 like 1): ISO from ClinVar PMID:25741868
- Gigyf1 (GRB10 interacting GYF protein 1): ISO from ClinVar PMID:25741868
- Grin2a (glutamate receptor, ionotropic, NMDA2A (epsilon 1)): ISO from ClinVar PMID:28492532
- Grin2b (glutamate receptor, ionotropic, NMDA2B (epsilon 2)): ISO from ClinVar PMID:23020937; ISO from ClinVar PMID:25741868
- Hecw2 (HECT, C2 and WW domain containing E3 ubiquitin protein ligase 2): ISO from ClinVar PMID:25741868
- Kcnq2 (potassium voltage-gated channel, subfamily Q, member 2): ISO from ClinVar PMID:11175290; ISO from ClinVar PMID:11690625; ISO from ClinVar PMID:14534157
- Lhx2 (LIM homeobox protein 2): ISO from ClinVar PMID:25741868
- Lonp1 (lon peptidase 1, mitochondrial): ISO from ClinVar PMID:25741868
- Nckap1 (NCK-associated protein 1): ISO from ClinVar PMID:25741868
- Nr4a2 (nuclear receptor subfamily 4, group A, member 2): ISO from ClinVar
- Nrxn1 (neurexin I): ISO from ClinVar PMID:25741868
- Nudt2 (nudix hydrolase 2): ISO from ClinVar PMID:25741868
- Pnpla8 (patatin-like phospholipase domain containing 8): ISO from ClinVar PMID:25741868
- Ppp2r1a (protein phosphatase 2, regulatory subunit A, alpha): ISO from ClinVar PMID:25741868
- Ptpn4 (protein tyrosine phosphatase, non-receptor type 4): ISO from ClinVar PMID:25741868
- Scaf4 (SR-related CTD-associated factor 4): ISO from ClinVar PMID:25741868
- Scn1a (sodium channel, voltage-gated, type I, alpha): ISO from ClinVar PMID:17576681
- Scn2a (sodium channel, voltage-gated, type II, alpha): ISO from OMIM; ISO from ClinVar PMID:11326335; ISO from ClinVar PMID:11371648
- Scn8a (sodium channel, voltage-gated, type VIII, alpha): ISO from ClinVar PMID:15525788
- Shank1 (SH3 and multiple ankyrin repeat domains 1): ISO from ClinVar PMID:25741868
- Shank2 (SH3 and multiple ankyrin repeat domains 2): ISO from ClinVar PMID:25741868
- Syngap1 (synaptic Ras GTPase activating protein 1 homolog (rat)): ISO from ClinVar
- Taf1c (TATA-box binding protein associated factor, RNA polymerase I, C): ISO from ClinVar PMID:25741868
- Tcf7l2 (transcription factor 7 like 2, T cell specific, HMG box): ISO from ClinVar PMID:25741868
- Wdfy3 (WD repeat and FYVE domain containing 3): ISO from ClinVar PMID:25741868
- Wdr47 (WD repeat domain 47): ISO from ClinVar PMID:25741868
- Xpo1 (exportin 1): ISO from ClinVar PMID:25741868
- Ythdf3 (YTH N6-methyladenosine RNA binding protein 3): ISO from ClinVar PMID:25741868
- Zfp292 (zinc finger protein 292): ISO from ClinVar PMID:25741868

Identifier: DOID:0080421
Synonyms: DEE11; early infantile epileptic encephalopathy 11; EIEE11; SCN2A-RELATED GENERALIZED EPILEPSY WITH FEBRILE SEIZURES PLUS
Parent terms: is a early infantile epileptic encephalopathy; is a autosomal dominant disease; is a developmental and epileptic encephalopathy
